# Amino acid metabolism > degradation > proline > proline dehydrogenase

Organism: Zostera marina
Source: MapMan bin assignment (PLAZA 5.0)

Genes assigned to this bin (2):
- Zosma05g26620
- Zosma03g26890

Identifier: 4.2.3.1
Parent bin: Amino acid metabolism > degradation > proline
